RNA processing > pre-RNA splicing > U2-type-intron-specific major spliceosome > U2 small nuclear ribonucleoprotein particle (snRNP) > pre-mRNA splicing factor (SFPS/DRT111)
Chenopodium quinoa, MapMan bin assignment (MapMan store resource 546)

Identifier: 16.1.1.2.7
Parent bin: RNA processing > pre-RNA splicing > U2-type-intron-specific major spliceosome > U2 small nuclear ribonucleoprotein particle (snRNP)

Genes assigned to this bin (2):
- aur62027340-ra
- aur62042519-ra
